Quorum sensing - Sulfurimonas paralvinellae
KEGG pathway spal02024
Organism: Sulfurimonas paralvinellae (Prokaryotes > Bacteria > Campylobacterota > Sulfurimonas)
Derived from the reference map by orthology, which does not show that the pathway is active here.
Class: Cellular Processes > Cellular community - prokaryotes

Interactions and regulation (reference wiring, genes placed by orthology):
luxS is linked to R-THMF (relation type not given).

Genes:
luxS (FM071_09285): S-ribosylhomocysteine lyase [K07173; EC 4.4.1.21]
FM071_06610: anthranilate synthase component I family protein [K01657; EC 4.1.3.27]
FM071_07500: aminodeoxychorismate/anthranilate synthase component II [K01658; EC 4.1.3.27]
FM071_06560: 3-deoxy-7-phosphoheptulonate synthase class II [K01626; EC 2.5.1.54]
lsrK (FM071_07130): autoinducer-2 kinase [K11216; EC 2.7.1.189]
FM071_05415: long-chain fatty acid--CoA ligase [K01897; EC 6.2.1.3]
FM071_01045: Crp/Fnr family transcriptional regulator [K10914]
FM071_05695: cyclic nucleotide-binding domain-containing protein [K10914]
ribA (FM071_01485): GTP cyclohydrolase II [K01497; EC 3.5.4.25]
ribD (FM071_02855): bifunctional diaminohydroxyphosphoribosylaminopyrimidine deaminase/5-amino-6-(5-phosphoribosylamino)uracil reductase RibD [K11752; EC 3.5.4.26, 1.1.1.193]
FM071_09330: peptide ABC transporter substrate-binding protein [K02035]
FM071_01945: ABC transporter permease [K02033]
FM071_07505: ABC transporter permease [K02034]
FM071_08925: ABC transporter ATP-binding protein [K02031]
yidC (FM071_07965): membrane protein insertase YidC [K03217]
secE (FM071_01275): preprotein translocase subunit SecE [K03073]
secG (FM071_10220): preprotein translocase subunit SecG [K03075]
secY (FM071_00965): preprotein translocase subunit SecY [K03076]
yajC (FM071_02160): preprotein translocase subunit YajC [K03210]
secA (FM071_05210): preprotein translocase subunit SecA [K03070; EC 7.4.2.8]
ftsY (FM071_06780): signal recognition particle-docking protein FtsY [K03110]
FM071_08415: signal recognition particle protein [K03106; EC 3.6.5.4]
